One subsystem of AGORA2 Dorea longicatena ERR1203969, a genome-scale metabolic model of Dorea longicatena ERR1203969, version 2.01: 11 reactions and 12 genes.

1. Erythrose 4-phosphate dehydrogenase, EC 1.2.1.72
   D-Erythrose 4-phosphate + H2O + NAD+ ⇌ 4-Phospho-D-erythronate + 2 H+ + NADH  (cytosol)
   Genes: ERR1203969.contigs.RAST.CDS.2057 or ERR1203969.contigs.RAST.CDS.424 or ERR1203969.contigs.RAST.CDS.423
   MetaNetX MNXR1822

2. Pyridoxine biosynthesis glutamine amidotransferase, EC 2.4.2.-
   Glyceraldehyde 3-phosphate + L-glutamine + D-ribulose 5-phosphate(2-) → L-glutamate + 3 H2O + H+ + phosphate + Pyridoxal 5-phosphate  (cytosol)
   Genes: ERR1203969.contigs.RAST.CDS.2665 or ERR1203969.contigs.RAST.CDS.2666
   MetaNetX MNXR79873

3. O-Phospho-4-hydroxy-L-threonine:2-oxoglutarate aminotransferase, EC 2.6.1.52
   L-glutamate + 2-Oxo-3-hydroxy-4-phosphobutanoate ⇌ 2-Oxoglutarate + O-Phospho-4-hydroxy-L-threonine  (cytosol)
   Genes: ERR1203969.contigs.RAST.CDS.1239
   MetaNetX MNXR32039

4. 4-Hydroxy-L-threonine synthase, EC 4.2.3.1
   H2O + O-Phospho-4-hydroxy-L-threonine → 4-Hydroxy-L-threonine + phosphate  (cytosol)
   Genes: ERR1203969.contigs.RAST.CDS.1499
   MetaNetX MNXR239

5. NAD-dependent threonine 4-phosphate dehydrogenase, EC 1.1.1.262
   NAD+ + O-Phospho-4-hydroxy-L-threonine ⇌ 2-Amino-3-oxo-4-phosphonooxybutyrate + H+ + NADH  (cytosol)
   Genes: ERR1203969.contigs.RAST.CDS.1433 or ERR1203969.contigs.RAST.CDS.2804
   MetaNetX MNXR85368

6. Pyridoxamine Kinase, EC 2.7.1.35
   ATP + Pyridoxamine → ADP + H+ + Pyridoxamine 5-phosphate  (cytosol)
   Genes: ERR1203969.contigs.RAST.CDS.2306 or ERR1203969.contigs.RAST.CDS.1897
   Rhea 25107; KEGG R02493; MetaNetX MNXR103357

7. Pyridoxamine 5-Phosphate Oxidase, EC 1.4.3.5
   H2O + O2 + Pyridoxamine 5-phosphate → Hydrogen peroxide + Ammonium + Pyridoxal 5-phosphate  (cytosol)
   Genes: ERR1203969.contigs.RAST.CDS.1633
   MetaNetX MNXR84084

8. Pyridoxal Kinase, EC 2.7.1.35
   ATP + Pyridoxal → ADP + H+ + Pyridoxal 5-phosphate  (cytosol)
   Genes: ERR1203969.contigs.RAST.CDS.1897 or ERR1203969.contigs.RAST.CDS.2306
   Rhea 10227; KEGG R00174; MetaNetX MNXR103361

9. Pyridoxine Kinase, EC 2.7.1.35
   ATP + Pyridoxine → ADP + H+ + Pyridoxine 5-phosphate  (cytosol)
   Genes: ERR1203969.contigs.RAST.CDS.2306 or ERR1203969.contigs.RAST.CDS.1897
   Rhea 25111; KEGG R01909; MetaNetX MNXR103362

10. Pyridoxine 5-Phosphate Oxidase, EC 1.4.3.5
   O2 + Pyridoxine 5-phosphate → Hydrogen peroxide + Pyridoxal 5-phosphate  (cytosol)
   Genes: ERR1203969.contigs.RAST.CDS.1633
   MetaNetX MNXR4138

11. pyridoxine 5-phosphate oxidase (anaerboic, EC 1.4.3.5
   NAD+ + Pyridoxine 5-phosphate → H+ + NADH + Pyridoxal 5-phosphate  (cytosol)

Genes: ERR1203969.contigs.RAST.CDS.1499, ERR1203969.contigs.RAST.CDS.2057, ERR1203969.contigs.RAST.CDS.424, ERR1203969.contigs.RAST.CDS.423, ERR1203969.contigs.RAST.CDS.1239, ERR1203969.contigs.RAST.CDS.1633, ERR1203969.contigs.RAST.CDS.1433, ERR1203969.contigs.RAST.CDS.2804, ERR1203969.contigs.RAST.CDS.2665, ERR1203969.contigs.RAST.CDS.2666, ERR1203969.contigs.RAST.CDS.2306, ERR1203969.contigs.RAST.CDS.1897

Subsystem: Vitamin B6 metabolism